7,8-dihydroneopterin triphosphate biosynthesis in Flavobacterium endophyticum

Class: Cofactor biosynthesis. Proteins placed by automatic annotation (unreviewed entries).

Sub-pathway: 7,8-dihydroneopterin triphosphate from GTP
Step 1 of 1: GTP cyclohydrolase I (EC 3.5.4.16). Genes: folE (CLV94_3419, A0A495LWE9)
  GTP + H2O = 7,8-dihydroneopterin 3'-triphosphate + formate + H(+) [RHEA:17473]
